Organism: Pseudoxanthomonas spadix BD-a59. Proteins placed by automatic annotation (unreviewed entries).

Sub-pathway: L-kynurenine from L-tryptophan
Step 1 of 2: tryptophan 2,3-dioxygenase (EC 1.13.11.11). Genes: kynA (DSC_15690, G7UWT5)
  L-tryptophan + O2 = N-formyl-L-kynurenine [RHEA:24536]

Pathway: L-tryptophan degradation via kynurenine pathway (amino-acid degradation) in Pseudoxanthomonas spadix BD-a59.
